Starch and sucrose metabolism - Fictibacillus phosphorivorans
KEGG pathway fpn00500
Organism: Fictibacillus phosphorivorans (Prokaryotes > Bacteria > Bacilli > Fictibacillus)
Projected from a reference pathway through KEGG orthologs, so not all of it need apply to this organism.
Class: Metabolism > Carbohydrate metabolism

Reactions
  Amylose <=> Starch (R02110, EC 2.4.1.18). Catalysed by 1,4-alpha-glucan branching enzyme: ABE65_014095.
  D-Glucose 1-phosphate => UDP-glucose. UTP + D-Glucose 1-phosphate <=> Diphosphate + UDP-glucose (R00289, EC 2.7.7.9). Catalysed by UTP--glucose-1-phosphate uridylyltransferase: ABE65_018165, ABE65_019165.
  Starch => D-Glucose 1-phosphate. Starch + Orthophosphate <=> Amylose + D-Glucose 1-phosphate (R02111, EC 2.4.1.1). Catalysed by pullulanase: ABE65_015885.
  D-Glucose 1-phosphate <=> D-Glucose 6-phosphate (R08639, EC 5.4.2.2). Catalysed by phosphoglucomutase: ABE65_003125.
  D-Glucose => D-Glucose 6-phosphate. ATP + D-Glucose <=> ADP + D-Glucose 6-phosphate (R00299, EC 2.7.1.2). Catalysed by glucokinase: ABE65_014035.
  D-Glucose 6-phosphate <=> D-Fructose 6-phosphate (R00771, EC 5.3.1.9). Catalysed by glucose-6-phosphate isomerase: ABE65_016375.
  alpha,alpha'-Trehalose 6-phosphate => D-Glucose + D-Glucose 6-phosphate. H2O + alpha,alpha'-Trehalose 6-phosphate <=> D-Glucose + D-Glucose 6-phosphate (R00837, EC 3.2.1.93). Catalysed by trehalose-6-phosphate hydrolase: ABE65_002220.
  alpha,alpha-Trehalose => alpha,alpha'-Trehalose 6-phosphate. alpha,alpha-Trehalose + Protein N(pi)-phospho-L-histidine <=> alpha,alpha'-Trehalose 6-phosphate + Protein histidine (R02780, EC 2.7.1.201). Catalysed by sugar PTS system EIIA component: ABE65_020710; trehalose PTS system EIIBC or EIIBCA component: ABE65_002215.
  Cellobiose => D-Glucose. Cellobiose + H2O <=> 2 D-Glucose (R00306, EC 3.2.1.21). Catalysed by beta-glucosidase: ABE65_018450; beta-glucosidase: ABE65_001745.
  Cellodextrin => Cellobiose + D-Glucose. Cellodextrin + (n-2) H2O <=> (n-2) D-Glucose + Cellobiose (R02887, EC 3.2.1.21). Catalysed by beta-glucosidase: ABE65_018450; beta-glucosidase: ABE65_001745.
  Starch <=> Dextrin + Maltose (R02112, EC 3.2.1.133). Catalysed by cyclomaltodextrinase / maltogenic alpha-amylase / neopullulanase: ABE65_007280.
  Maltose => D-Glucose. Maltose + H2O <=> 2 D-Glucose (R00028, EC 3.2.1.20). Catalysed by alpha-glucosidase: ABE65_020740.
  Maltose => Maltose 6'-phosphate. Protein N(pi)-phospho-L-histidine + Maltose <=> Protein histidine + Maltose 6'-phosphate (R04111, EC 2.7.1.208). Catalysed by sugar PTS system EIIA component: ABE65_020710; maltose PTS system EIICB or EIICBA component: ABE65_020730.
  Maltose 6'-phosphate => Maltose. Maltose 6'-phosphate + H2O <=> Maltose + Orthophosphate (R10486, EC 3.1.3.90). Catalysed by maltose 6'-phosphate phosphatase: ABE65_011970, ABE65_020735.
  Cyclomaltodextrin => Maltodextrin. Cyclomaltodextrin + H2O <=> Maltodextrin (R03122, EC 3.2.1.54). Catalysed by cyclomaltodextrinase / maltogenic alpha-amylase / neopullulanase: ABE65_007280.
  Maltodextrin => Maltose. Maltodextrin + H2O <=> Maltose (R11262, EC 3.2.1.133). Catalysed by cyclomaltodextrinase / maltogenic alpha-amylase / neopullulanase: ABE65_007280.
  Sucrose => D-Glucose + D-Fructose. Sucrose + H2O <=> D-Fructose + D-Glucose (R00801, EC 3.2.1.20, 3.2.1.26). Catalysed by alpha-glucosidase: ABE65_020740; beta-fructofuranosidase: ABE65_018630.
  D-Fructose => D-Fructose 6-phosphate. ATP + D-Fructose <=> ADP + D-Fructose 6-phosphate (R00760, EC 2.7.1.4). Catalysed by fructokinase: ABE65_011340, ABE65_018520, ABE65_018625, ABE65_020705.
  Sucrose => Sucrose 6-phosphate. Sucrose + Protein N(pi)-phospho-L-histidine <=> Sucrose 6-phosphate + Protein histidine (R00811, EC 2.7.1.211). Catalysed by sucrose PTS system EIIBCA or EIIBC component: ABE65_016185, ABE65_018635.
  Sucrose 6-phosphate => D-Fructose + D-Glucose 6-phosphate. Sucrose 6-phosphate + H2O <=> D-Fructose + D-Glucose 6-phosphate (R03921, EC 3.2.1.26). Catalysed by beta-fructofuranosidase: ABE65_018630.
  Sucrose => Levan + D-Glucose. D-Glucose + Levan <=> Sucrose + Levan (R05140, EC 2.4.1.10). Catalysed by levansucrase: ABE65_018845.
  Levan <=> Levanbiose (R11311, EC 3.2.1.65). Catalysed by levanase: ABE65_018840.
  beta-D-Glucoside => D-Glucose. beta-D-Glucoside + H2O <=> D-Glucose + ROH (R03527, EC 3.2.1.21). Catalysed by beta-glucosidase: ABE65_018450; beta-glucosidase: ABE65_001745.
